Organism: Mesorhizobium zhangyense. Proteins placed by automatic annotation (unreviewed entries).

Sub-pathway: pyridoxine 5'-phosphate from D-erythrose 4-phosphate
Step 4 of 5: 4-hydroxythreonine-4-phosphate dehydrogenase (EC 1.1.1.262). Genes: pdxA (G6N74_06690, A0A7C9V7T0)
  4-(phosphooxy)-L-threonine + NAD(+) = 3-amino-2-oxopropyl phosphate + CO2 + NADH [RHEA:32275]
Step 5 of 5: pyridoxine 5'-phosphate synthase (EC 2.6.99.2). Genes: pdxJ (G6N74_07510, A0A7C9VC41)
  3-amino-2-oxopropyl phosphate + 1-deoxy-D-xylulose 5-phosphate = pyridoxine 5'-phosphate + phosphate + 2 H2O + H(+) [RHEA:15265]

Pathway: pyridoxine 5'-phosphate biosynthesis (cofactor biosynthesis) in Mesorhizobium zhangyense.
